Glyoxylate and dicarboxylate metabolism in Fusobacterium nucleatum subsp polymorphum ATCC 10953
Subsystem of AGORA2 Fusobacterium nucleatum subsp polymorphum ATCC 10953, a genome-scale metabolic model of Fusobacterium nucleatum subsp polymorphum ATCC 10953, version 2.01. It holds 5 reactions and 6 genes.

1. formamidase (FORAMD), EC 3.5.1.49
   Formamide + Water -> Formate + Ammonium  (cytosol)

2. Glycoaldehyde:CO2 ligase (GCALDL), EC 4.1.1.40
   Carbon dioxide + glycolaldehyde -> proton + 3-hydroxypyruvate  (cytosol)
   Genes: FNP_RS02095

3. Glyoxylate Oxidase (GLXO1)
   glyoxylate + Water + Nicotinamide adenine dinucleotide -> 2 proton + Nicotinamide adenine dinucleotide - reduced + oxalate(2-)  (cytosol)
   Genes: AT688_RS02615 [WP_005894458.1] or AT688_RS09085 [WP_005898308.1]

4. lacaldehyde reductase (S-propane-1,2-diol forming) (LCARS), EC 1.1.1.77
   proton + (S)-lactaldehyde + Nicotinamide adenine dinucleotide - reduced <-> (S)-propane-1,2-diol + Nicotinamide adenine dinucleotide  (cytosol)
   Genes: (fucO [WP_005894533.1] or FNP_RS10875) or (fucO [WP_005894533.1] or FNP_RS10875)

5. Phosphoglycolate Phosphatase (PGLYCP), EC 3.1.3.18
   2-phosphonatoglycolate(3-) + Water -> glycolate + hydrogenphosphate  (cytosol)
   Genes: FNP_RS04555

Genes: FNP_RS02095, AT688_RS02615, AT688_RS09085, fucO, FNP_RS10875, FNP_RS04555